Target: Chid1
Organism: Rattus norvegicus (translated from human by orthology)
Evidence: text mining, prediction, high-throughput screens or automatic expansion of pathway diagrams; not curated as such by hand
Identifier: Q7TP14

Text-mined or predicted regulation:
Transcription factors without a cited paper, each regulates transcription of Chid1: A0A8I5ZJF5, A6JIQ4, Foxp2, Hbp1, Mynn, Nr2f1, Zfp263 [ReMap, DoRothEA confidence D]; A0A8I5ZMQ8, E2f4, Esr1, Ets1, Gata3, Hnf4a, Tfap2c [PAZAR, DoRothEA confidence D]; Klf1 [JASPAR, ReMap, DoRothEA confidence C]